RNA degradation - Metamycoplasma canadense
KEGG pathway mcan03018
Organism: Metamycoplasma canadense (Prokaryotes > Bacteria > Mycoplasmatota > Metamycoplasma)
The steps and any description are KEGG's general ones. This genome's genes are matched to them by orthology.
Only part of this genome's gene assignments is listed here.
Class: Genetic Information Processing > Folding, sorting and degradation

The correct processing, quality control and turnover of cellular RNA molecules are critical to many aspects in the expression of genetic information. In eukaryotes, two major pathways of mRNA decay exist and both pathways are initiated by poly(A) shortening of the mRNA. In the 5' to 3' pathway, this is followed by decapping which then permits the 5' to 3' exonucleolytic degradation of transcripts. In the 3' to 5' pathway, the exosome, a large multisubunit complex, plays a key role. The exosome exists in archaeal cells, too. In bacteria, endoribonuclease E, a key enzyme involved in RNA decay and processing, organizes a protein complex called degradosome. RNase E or R interacts with the phosphate-dependent exoribonuclease polynucleotide phosphorylase, DEAD-box helicases, and additional factors in the RNA-degrading complex.

Genes
- eno (MCAN360_0399): enolase 1/2/3 [K01689; EC 4.2.1.11]
- dnaK (MCAN360_0075): molecular chaperone DnaK [K04043]
- vacB (MCAN360_0042): ribonuclease R [K12573; EC 3.1.13.1]
